GDP-L-fucose biosynthesis via de novo pathway in Rubrobacter tropicus

Class: Nucleotide-sugar biosynthesis. Proteins placed by automatic annotation (unreviewed entries).

Sub-pathway: GDP-L-fucose from GDP-alpha-D-mannose
Step 2 of 2: GDP-L-fucose synthase (EC 1.1.1.271). Genes: fcl (GBA63_18275, A0A6G8QD09)
  GDP-beta-L-fucose + NADP(+) = GDP-4-dehydro-alpha-D-rhamnose + NADPH + H(+) [RHEA:18885]
